A KEGG organism pathway
Organism: Mycoplasma tauri (Prokaryotes > Bacteria > Mycoplasmatota > Mycoplasma)
The steps and any description are KEGG's general ones. This genome's genes are matched to them by orthology.
Only part of this genome's gene assignments is listed here.

Reactions:
L-Aspartate => L-Asparagine. ATP + L-Aspartate + Ammonia <=> AMP + Diphosphate + L-Asparagine (R00483, EC 6.3.1.1). Catalysed by aspartate--ammonia ligase: JS510_00070.

This pathway is Alanine, aspartate and glutamate metabolism - Mycoplasma tauri.
KEGG pathway mtau00250
Class: Metabolism > Amino acid metabolism
